Multi-process regulation > Programmed Cell Death (PCD) system > LSD-interacting PCD regulatory protein (GILP)
Oropetium thomaeum, MapMan bin assignment (PLAZA 5.0)

Identifier: 27.2.2
Parent bin: Multi-process regulation > Programmed Cell Death (PCD) system

Genes assigned to this bin (1):
- Ot_Chr1_g11282
